# Glycerophospholipid metabolism - Anastrepha ludens (Mexican fruit fly)
KEGG pathway alud00564
Organism: Anastrepha ludens (Mexican fruit fly) (Eukaryotes > Animals > Insects > Diptera)
Genes are placed on KEGG's reference pathway by orthology. The organism may not use every step.
Class: Metabolism > Lipid metabolism

Phosphatidylethanolamine (PE) biosynthesis, ethanolamine => PE (module M00092, complete in this genome)
(1) Ethanolamine => Ethanolamine phosphate. ATP + Ethanolamine <=> ADP + Ethanolamine phosphate (R01468, EC 2.7.1.82). Catalysed by ethanolamine kinase: eas (128857368); choline/ethanolamine kinase: 128862980.
(2) Ethanolamine phosphate => CDP-ethanolamine. CTP + Ethanolamine phosphate <=> Diphosphate + CDP-ethanolamine (R02038, EC 2.7.7.14). Catalysed by ethanolamine-phosphate cytidylyltransferase: Pect (128864598).
(3) CDP-ethanolamine => Phosphatidylethanolamine. CDP-ethanolamine + 1,2-Diacyl-sn-glycerol <=> CMP + Phosphatidylethanolamine (R02057, EC 2.7.8.1). Catalysed by ethanolaminephosphotransferase: 128863546, 128865126, bbc (128868392).

Phosphatidylcholine (PC) biosynthesis, choline => PC (module M00090, partly present)
(1) Choline => Choline phosphate. ATP + Choline <=> ADP + Choline phosphate (R01021, EC 2.7.1.32). Catalysed by choline/ethanolamine kinase: 128862980.
(2) Choline phosphate => CDP-choline. CTP + Choline phosphate <=> Diphosphate + CDP-choline (R01890, EC 2.7.7.15). Catalysed by choline-phosphate cytidylyltransferase: Pcyt2 (128859543).
(3) CDP-choline => Phosphatidylcholine. Reaction R01321. No gene is listed for this step.

Phosphatidylethanolamine (PE) biosynthesis, PA => PS => PE (module M00093, partly present)
(1) Phosphatidate => CDP-diacylglycerol. CTP + Phosphatidate <=> Diphosphate + CDP-diacylglycerol (R01799, EC 2.7.7.41). Catalysed by phosphatidate cytidylyltransferase: Cds (128859940).
(2) CDP-diacylglycerol => Phosphatidylserine. Reaction R01800. No gene is listed for this step.
(3) Phosphatidylserine => Phosphatidylethanolamine. Phosphatidylserine <=> Phosphatidylethanolamine + CO2 (R02055, EC 4.1.1.65). Catalysed by phosphatidylserine decarboxylase: Pisd (128855158).

Further reactions
* Choline => Acetylcholine. Acetyl-CoA + Choline <=> CoA + Acetylcholine (R01023, EC 2.3.1.6). Catalysed by choline O-acetyltransferase: ChAT (128855214).
* Acetylcholine => Choline. Acetylcholine + H2O <=> Choline + Acetate (R01026, EC 3.1.1.7). Catalysed by acetylcholinesterase: 128855465, 128855896, 128855897.
* Phosphatidylcholine => Phosphatidate. Phosphatidylcholine + H2O <=> Phosphatidate + Choline (R01310, EC 3.1.4.4). Catalysed by phospholipase D1/2: Pld (128868579).
* Phosphatidate => 1,2-Diacyl-sn-glycerol. Phosphatidate + H2O <=> 1,2-Diacyl-sn-glycerol + Orthophosphate (R02239, EC 3.1.3.4). Catalysed by phospholipid phosphatase: 128860602, 128860603, 128860604, 128862236, 128865682, 128867959; phosphatidate phosphatase LPIN: Lpin (128866862); diacylglycerol diphosphate phosphatase / phosphatidate phosphatase: 128863203.
* 1,2-Diacyl-sn-glycerol => Phosphatidate. ATP + 1,2-Diacyl-sn-glycerol <=> ADP + Phosphatidate (R02240, EC 2.7.1.107). Catalysed by diacylglycerol kinase (ATP): 128856105, 128856950, Dgk (128866025), Dgkepsilon (128866292), 128870963.
* Phosphatidylcholine => 1-Acyl-sn-glycero-3-phosphocholine. Phosphatidylcholine + H2O <=> 1-Acyl-sn-glycero-3-phosphocholine + Fatty acid (R01315, EC 3.1.1.4). Catalysed by secretory phospholipase A2: 128854825, 128858739, GIIIspla2 (128859078), GXIVsPLA2 (128862143), sPLA2 (128868141); calcium-independent phospholipase A2: iPLA2-VIA (128862151).
* 1-Acyl-sn-glycero-3-phosphocholine => Phosphatidylcholine. Acyl-CoA + 1-Acyl-sn-glycero-3-phosphocholine <=> CoA + Phosphatidylcholine (R01318, EC 2.3.1.23). Catalysed by lysophosphatidylcholine acyltransferase / lyso-PAF acetyltransferase: LPCAT (128856999); lysophospholipid acyltransferase 5: nes (128860412).
* 1-Acyl-sn-glycero-3-phosphocholine => sn-Glycero-3-phosphocholine. 1-Acyl-sn-glycero-3-phosphocholine + H2O <=> sn-Glycero-3-phosphocholine + Fatty acid (R02746, EC 3.1.1.5). Catalysed by lysophospholipase III: 128862688; lysophospholipid hydrolase: sws (128858312).
* sn-Glycero-3-phosphocholine => sn-Glycerol 3-phosphate + Choline. sn-Glycero-3-phosphocholine + H2O <=> Choline + sn-Glycerol 3-phosphate (R01030, EC 3.1.4.2). Catalysed by glycerophosphocholine phosphodiesterase GPCPD1: 128863212.
* sn-Glycerol 3-phosphate <=> Glycerone phosphate. sn-Glycerol 3-phosphate + NAD+ <=> Glycerone phosphate + NADH + H+ (R00842, EC 1.1.1.8). Catalysed by glycerol-3-phosphate dehydrogenase (NAD+): Gpdh1 (128855936).
* Glycerone phosphate => Acylglycerone phosphate. Acyl-CoA + Glycerone phosphate <=> CoA + Acylglycerone phosphate (R01013, EC 2.3.1.42). Catalysed by glyceronephosphate O-acyltransferase: Dhap-at (128862876).
* 1-Acyl-sn-glycerol 3-phosphate => Phosphatidate. Phosphatidate + CoA <=> 1-Acyl-sn-glycerol 3-phosphate + Acyl-CoA (R02241, EC 2.3.1.51). Catalysed by lysophosphatidate acyltransferase: Agpat1 (128858962); lysophosphatidic acid acyltransferase / lysophosphatidylinositol acyltransferase: 128860343, 128860344.
* sn-Glycerol 3-phosphate <=> Glycerone phosphate. sn-Glycerol 3-phosphate + FAD <=> Glycerone phosphate + FADH2 (R00848, EC 1.1.5.3). Catalysed by glycerol-3-phosphate dehydrogenase: Gpo1 (128868389).
* sn-Glycerol 3-phosphate => 1-Acyl-sn-glycerol 3-phosphate. sn-Glycerol 3-phosphate + Acyl-CoA <=> 1-Acyl-sn-glycerol 3-phosphate + CoA (R00851, EC 2.3.1.15). Catalysed by glycerol-3-phosphate O-acyltransferase 1/2: mino (128855289); glycerol-3-phosphate O-acyltransferase 3/4: Gpat4 (128866604).
* Phosphatidylcholine => Phosphatidylserine. Phosphatidylcholine + L-Serine <=> Phosphatidylserine + Choline (R07377). Catalysed by phosphatidylserine synthase 1: l(3)77CDf (128860550).
* 2-Acyl-sn-glycero-3-phosphocholine => sn-Glycero-3-phosphocholine. 2-Acyl-sn-glycero-3-phosphocholine + H2O <=> sn-Glycero-3-phosphocholine + Fatty acid (R02747, EC 3.1.1.5). Catalysed by lysophospholipase II: Apt1 (128860115); lysophospholipid hydrolase: sws.
* Phosphatidylethanolamine => Phosphatidate. Phosphatidylethanolamine + H2O <=> Ethanolamine + Phosphatidate (R02051, EC 3.1.4.4). Catalysed by phospholipase D1/2: Pld.
* Phosphatidylethanolamine => Ethanolamine phosphate + 1,2-Diacyl-sn-glycerol. Phosphatidylethanolamine + H2O <=> 1,2-Diacyl-sn-glycerol + Ethanolamine phosphate (R02052, EC 3.1.4.62). Catalysed by ceramide phosphoethanolamine synthase / phosphatidylethanolamine phospholipase C: SMSr (128859840).
* Ethanolamine phosphate => Acetaldehyde. Ethanolamine phosphate + H2O <=> Acetaldehyde + Ammonia + Orthophosphate (R00748, EC 4.2.3.2). Catalysed by ethanolamine-phosphate phospho-lyase: 128857943.
* Phosphatidylethanolamine => 1-Acyl-sn-glycero-3-phosphoethanolamine. Phosphatidylethanolamine + H2O <=> 1-Acyl-sn-glycero-3-phosphoethanolamine + Fatty acid (R02053, EC 3.1.1.4). Catalysed by secretory phospholipase A2: 128854825, 128858739, GIIIspla2, GXIVsPLA2, sPLA2; calcium-independent phospholipase A2: iPLA2-VIA.
* 1-Acyl-sn-glycero-3-phosphoethanolamine => sn-Glycero-3-phosphoethanolamine. 1-Acyl-sn-glycero-3-phosphoethanolamine + H2O <=> Fatty acid + sn-Glycero-3-phosphoethanolamine (R03416, EC 3.1.1.5). Catalysed by lysophospholipid hydrolase: sws.
* sn-Glycero-3-phosphoethanolamine => Ethanolamine + sn-Glycerol 3-phosphate. sn-Glycero-3-phosphoethanolamine + H2O <=> Ethanolamine + sn-Glycerol 3-phosphate (R01470, EC 3.1.4.2). Catalysed by glycerophosphocholine phosphodiesterase GPCPD1: 128863212.
* 1-Acyl-sn-glycero-3-phosphoethanolamine => Phosphatidylethanolamine. Phosphatidylethanolamine + CoA <=> 1-Acyl-sn-glycero-3-phosphoethanolamine + Acyl-CoA (R04480, EC 2.3.1.23). Catalysed by lysophospholipid acyltransferase 5: nes.
* 2-Acyl-sn-glycero-3-phosphoethanolamine => sn-Glycero-3-phosphoethanolamine. 2-Acyl-sn-glycero-3-phosphoethanolamine + H2O <=> Fatty acid + sn-Glycero-3-phosphoethanolamine (R03417, EC 3.1.1.5). Catalysed by lysophospholipase II: Apt1; lysophospholipid hydrolase: sws.
* CDP-diacylglycerol => Phosphatidylglycerophosphate. CDP-diacylglycerol + sn-Glycerol 3-phosphate <=> CMP + Phosphatidylglycerophosphate (R01801, EC 2.7.8.5). Catalysed by CDP-diacylglycerol---glycerol-3-phosphate 3-phosphatidyltransferase: PGS1 (128855478).
* CDP-diacylglycerol + Phosphatidylglycerol => Cardiolipin. Phosphatidylglycerol + CDP-diacylglycerol <=> Cardiolipin + CMP (R02030, EC 2.7.8.41). Catalysed by cardiolipin synthase (CMP-forming): CLS (128855887).
* Monolysocardiolipin => Cardiolipin. Acyl-CoA + Monolysocardiolipin <=> CoA + Cardiolipin (R09037, EC 2.3.1.-). Catalysed by monolysocardiolipin acyltransferase: Taz (128866208).
* CDP-diacylglycerol => 1-Phosphatidyl-D-myo-inositol. CDP-diacylglycerol + myo-Inositol <=> CMP + 1-Phosphatidyl-D-myo-inositol (R01802, EC 2.7.8.11). Catalysed by CDP-diacylglycerol--inositol 3-phosphatidyltransferase: Pis (128859248).
* 1-Acylglycerophosphoinositol => 1-Phosphatidyl-D-myo-inositol. Acyl-CoA + 1-Acylglycerophosphoinositol <=> CoA + 1-Phosphatidyl-D-myo-inositol (R09034, EC 2.3.1.-). Catalysed by lysophospholipid acyltransferase 7: frj (128865182); lysophosphatidic acid acyltransferase / lysophosphatidylinositol acyltransferase: 128860343, 128860344.
* 1-Acyl-sn-glycero-3-phosphoserine => Phosphatidylserine. Acyl-CoA + 1-Acyl-sn-glycero-3-phosphoserine <=> CoA + Phosphatidylserine (R09035, EC 2.3.1.-). Catalysed by lysophospholipid acyltransferase 5: nes.
* 1-Acyl-sn-glycero-3-phosphoglycerol => Phosphatidylglycerol. Acyl-CoA + 1-Acyl-sn-glycero-3-phosphoglycerol <=> CoA + Phosphatidylglycerol (R09036, EC 2.3.1.-). Catalysed by lysophosphatidylcholine acyltransferase / lyso-PAF acetyltransferase: LPCAT.

Modules complete in this genome
* Phosphatidylethanolamine (PE) biosynthesis, ethanolamine => PE (M00092)
